Organism: Rhizorhabdus histidinilytica. Proteins placed by automatic annotation (unreviewed entries).

Other members. Genes: SAMN06295920_104400 (A0A1T5CXZ7)

Pathway: nitrate reduction (assimilation) (nitrogen metabolism) in Rhizorhabdus histidinilytica.
